Virion - Ebolavirus, Lyssavirus and Morbillivirus - Pygoscelis adeliae (Adelie penguin)
KEGG pathway padl03265
Organism: Pygoscelis adeliae (Adelie penguin) (Eukaryotes > Animals > Birds > other Neoaves)
Projected from a reference pathway through KEGG orthologs, so not all of it need apply to this organism.
Only part of this genome's gene assignments is listed here.
Class: Genetic Information Processing > Information processing in viruses

Genes
NGFR (103915202): tumor necrosis factor receptor superfamily member 16 [K02583]
CHRNA1 (103924132): nicotinic acetylcholine receptor alpha-1 [K04803]
NCAM2 (103920212): neural cell adhesion molecule 2 [K06491]
NCAM1 (103921568): neural cell adhesion molecule 1 [K06491]
103915874: signaling lymphocytic activation molecule-like [K06536]
103922986: hepatic lectin-like [K06563]
NPC1 (103923211): Niemann-Pick C1 protein [K12385]
